Organism: Paenirhodobacter enshiensis. Proteins placed by automatic annotation (unreviewed entries).

Member: 4-hydroxybenzoate polyprenyltransferase (EC 2.5.1.39). Genes: ubiA (CG50_01830, A0A086XWU3)
  all-trans-octaprenyl diphosphate + 4-hydroxybenzoate = 4-hydroxy-3-(all-trans-octaprenyl)benzoate + diphosphate [RHEA:27782]
Member: 2-methoxy-6-polyprenyl-1,4-benzoquinol methylase (EC 2.1.1.201); demethylmenaquinone methyltransferase (EC 2.1.1.163). Genes: ubiE (CG50_11485, A0A086Y3I3)
  a 2-methoxy-6-(all-trans-polyprenyl)benzene-1,4-diol + S-adenosyl-L-methionine = a 5-methoxy-2-methyl-3-(all-trans-polyprenyl)benzene-1,4-diol + S-adenosyl-L-homocysteine + H(+) [RHEA:28286]
  a 2-demethylmenaquinol + S-adenosyl-L-methionine = a menaquinol + S-adenosyl-L-homocysteine + H(+) [RHEA:42640]
Member: 3-demethylubiquinol 3-O-methyltransferase (EC 2.1.1.64); 2-polyprenyl-6-hydroxyphenol methylase (EC 2.1.1.222). Genes: ubiG (CG50_12535, A0A086Y412)
  a 3-demethylubiquinol + S-adenosyl-L-methionine = a ubiquinol + S-adenosyl-L-homocysteine + H(+) [RHEA:44380]
  a 3-(all-trans-polyprenyl)benzene-1,2-diol + S-adenosyl-L-methionine = a 2-methoxy-6-(all-trans-polyprenyl)phenol + S-adenosyl-L-homocysteine + H(+) [RHEA:31411]
Other members. Genes: CG50_11425 (A0A086Y3H2), CG50_11490 (A0A086Y3I4), CG50_03530 (A0A086Y936)

Pathway: ubiquinone biosynthesis (cofactor biosynthesis) in Paenirhodobacter enshiensis.
